A KEGG organism pathway
Organism: Clarias gariepinus (North African catfish) (Eukaryotes > Animals > Fishes > Siluriformes)
Derived from the reference map by orthology, which does not show that the pathway is active here.

Reaction sequence 1 (genes listed for only part of it):
1. Ammonia => Carbamoyl phosphate. 2 ATP + Ammonia + CO2 + H2O <=> 2 ADP + Orthophosphate + Carbamoyl phosphate (R00149, EC 6.3.4.16). Catalysed by carbamoyl-phosphate synthase (ammonia): cps1 (128524530).
2. Carbamoyl phosphate + L-Ornithine => L-Citrulline. Reaction R01398. No gene is listed for this step.
3. L-Citrulline + L-Aspartate => N-(L-Arginino)succinate. ATP + L-Citrulline + L-Aspartate <=> AMP + Diphosphate + N-(L-Arginino)succinate (R01954, EC 6.3.4.5). Catalysed by argininosuccinate synthase: ass1 (128511736).
4. N-(L-Arginino)succinate => L-Arginine + Fumarate. N-(L-Arginino)succinate <=> Fumarate + L-Arginine (R01086, EC 4.3.2.1). Catalysed by argininosuccinate lyase: asl (128507555).
5. L-Arginine => L-Ornithine + Urea. L-Arginine + H2O <=> L-Ornithine + Urea (R00551, EC 3.5.3.1). Catalysed by arginase: arg2 (128528765), arg1 (128541155).

Reaction sequence 2 (genes listed for only part of it):
1. Ammonia => L-Glutamine. ATP + L-Glutamate + Ammonia <=> ADP + Orthophosphate + L-Glutamine (R00253, EC 6.3.1.2). Catalysed by glutamine synthetase: glulc (128507281), glula (128513170), 128526593, 128526922.
2. L-Glutamine => Carbamoyl phosphate. 2 ATP + L-Glutamine + HCO3- + H2O <=> 2 ADP + Orthophosphate + L-Glutamate + Carbamoyl phosphate (R00575, EC 6.3.5.5). Catalysed by carbamoyl-phosphate synthase / aspartate carbamoyltransferase / dihydroorotase: cad (128507838).
3. Carbamoyl phosphate => L-Citrulline. Reaction R01398. No gene is listed for this step.
4. L-Citrulline => N-(L-Arginino)succinate. Reaction R01954 (ass1), as in step 3 of reaction sequence 1.
5. N-(L-Arginino)succinate => L-Arginine. Reaction R01086 (asl), as in step 4 of reaction sequence 1.
6. L-Arginine => CO2 + Ammonia. Reaction R13308. No gene is listed for this step.

Further reactions:
  L-Glutamate => N-Acetyl-L-glutamate. Acetyl-CoA + L-Glutamate <=> CoA + N-Acetyl-L-glutamate (R00259, EC 2.3.1.1). Catalysed by N-acetylglutamate synthase: nags (128545116).
  N-Acetylornithine => L-Ornithine. N-Acetylornithine + H2O <=> Acetate + L-Ornithine (R00669, EC 3.5.1.14). Catalysed by aminoacylase: 128511298.
  L-Glutamate <=> Ammonia. L-Glutamate + NAD+ + H2O <=> 2-Oxoglutarate + Ammonia + NADH + H+ (R00243, EC 1.4.1.3). Catalysed by glutamate dehydrogenase (NAD(P)+): glud1a (128528852), glud1b (128541238).
  L-Glutamate <=> Ammonia. L-Glutamate + NADP+ + H2O <=> 2-Oxoglutarate + Ammonia + NADPH + H+ (R00248, EC 1.4.1.3). Catalysed by glutamate dehydrogenase (NAD(P)+): glud1a, glud1b.
  L-Arginine <=> L-Citrulline. 2 L-Arginine + 4 Oxygen + 3 NADPH + 3 H+ <=> 2 Nitric oxide + 2 L-Citrulline + 3 NADP+ + 4 H2O (R00557, EC 1.14.13.39). Catalysed by nitric-oxide synthase, brain: nos1 (128509765).
  L-Glutamine => Ammonia. L-Glutamine + H2O <=> L-Glutamate + Ammonia (R00256, EC 3.5.1.2, 6.3.5.5). Catalysed by glutaminase: gls2b (128511245), glsa (128518760), 128524123, gls2a (128530702), glsl (128532084); carbamoyl-phosphate synthase / aspartate carbamoyltransferase / dihydroorotase: cad.
  2-Oxoglutarate => L-Glutamate. L-Alanine + 2-Oxoglutarate <=> Pyruvate + L-Glutamate (R00258, EC 2.6.1.2). Catalysed by alanine transaminase: gpt (128513366), gpt2 (128519501), 128528811, si:ch211-217a12.1 (128541024), 128544533.
  2-Oxoglutarate => L-Glutamate. L-Aspartate + 2-Oxoglutarate <=> Oxaloacetate + L-Glutamate (R00355, EC 2.6.1.1). Catalysed by aspartate aminotransferase, cytoplasmic: got1 (128529497), got1l1 (128529764); aspartate aminotransferase, mitochondrial: got2a (128528308).

This pathway is Arginine biosynthesis - Clarias gariepinus (North African catfish).
KEGG pathway cgar00220
Class: Metabolism > Amino acid metabolism
